Spermidine biosynthesis in Psychroflexus torquis ATCC 700755

Class: Amine and polyamine biosynthesis. Proteins placed by automatic annotation (unreviewed entries).

Sub-pathway: spermidine from putrescine
Step 1 of 1: spermidine synthase (EC 2.5.1.16). Genes: speE (P700755_000224, K4IBJ2)
  S-adenosyl 3-(methylsulfanyl)propylamine + putrescine = S-methyl-5'-thioadenosine + spermidine + H(+) [RHEA:12721]
